L-leucine biosynthesis in Bartonella callosciuri

Class: Amino-acid biosynthesis. Proteins placed by automatic annotation (unreviewed entries).

Sub-pathway: L-leucine from 3-methyl-2-oxobutanoate
Step 4 of 4: branched-chain-amino-acid transaminase (EC 2.6.1.42). Genes: HNQ69_000059 (A0A840NSM6)
  L-isoleucine + 2-oxoglutarate = (S)-3-methyl-2-oxopentanoate + L-glutamate [RHEA:24801]
  L-valine + 2-oxoglutarate = 3-methyl-2-oxobutanoate + L-glutamate [RHEA:24813]
  L-leucine + 2-oxoglutarate = 4-methyl-2-oxopentanoate + L-glutamate [RHEA:18321]
